A KEGG organism pathway
Organism: Rickettsia rickettsii Iowa (Prokaryotes > Bacteria > Alphaproteobacteria > Rickettsia)
The steps and any description are KEGG's general ones. This genome's genes are matched to them by orthology.

[Reactions]
Thiamin diphosphate => Thiamin triphosphate. Thiamin diphosphate + ADP <=> Thiamin triphosphate + AMP (R11319, EC 2.7.4.3). Catalysed by adenylate kinase: RrIowa_1176.
[Enzyme]-cysteine + L-Cysteine => [Enzyme]-S-sulfanylcysteine. [Enzyme]-cysteine + L-Cysteine <=> [Enzyme]-S-sulfanylcysteine + L-Alanine (R07460, EC 2.8.1.7). Catalysed by cysteine desulfurase: RrIowa_0868, RrIowa_0869.

This pathway is Thiamine metabolism - Rickettsia rickettsii Iowa.
KEGG pathway rrj00730
Class: Metabolism > Metabolism of cofactors and vitamins
